Organism: Oryza brachyantha
Source: MapMan bin assignment (PLAZA 5.0)

Genes assigned to this bin (1):
- LOC102722391 (uncharacterized LOC102722391)

MapMan bin: Solute transport > primary active transport > V-type ATPase complex > assembly factor (VMA21)
Identifier: 24.1.1.3
Parent bin: Solute transport > primary active transport > V-type ATPase complex
